Gluconeogenesis in Halopenitus persicus CBA1233

Genome GCF_002355635.1 (Euryarchaeota); 4 of 6 orthologous groups present.

- PpsA, Phosphoenolpyruvate synthase/pyruvate phosphate dikinase (COG0574; EC 2.7.9.1;EC 2.7.9.2): CPZ00_RS07610 (WP_096390350.1, 359 aa), CPZ00_RS07615 (WP_096390351.1, 622 aa), CPZ00_RS10320 (WP_096390804.1, 777 aa)
- PckA, Phosphoenolpyruvate carboxykinase, ATP-dependent (COG1866; EC 4.1.1.49): CPZ00_RS04790 (WP_096389872.1, 519 aa)
- Fbp, Fructose-1,6-bisphosphatase (COG0158; EC 3.1.3.11): CPZ00_RS12600 (WP_096391195.1, 325 aa)
- SuhB, Archaeal fructose-1,6-bisphosphatase (COG0483; EC 3.1.3.11): CPZ00_RS05885 (WP_096390052.1, 263 aa)
Not found in this genome: PckG (COG1274), FbpC (COG3855)
